MapMan bin: Protein modification > phosphorylation > TKL protein kinase superfamily > protein kinase (LRR-XII)
Species: Acer truncatum
Database: MapMan bin assignment (PLAZA 5.0)
Identifier: 18.4.1.12
Parent bin: Protein modification > phosphorylation > TKL protein kinase superfamily

Genes assigned to this bin (19):
Atru.chr6.78, Atru.chr2.2981, Atru.chr6.151, Atru.chr1.2796, Atru.chr6.1, Atru.chr6.419, Atru.chr5.1812, Atru.chr2.2495, Atru.chr2.979, Atru.chr6.84, Atru.chr7.317, Atru.chr10.696, Atru.chr6.106, Atru.chr6.55, Atru.chr1.792, Atru.chr1.3003, Atru.chr1.954, Atru.chr9.1701, Atru.chr9.1713
